L-histidine biosynthesis in Mycobacterium parascrofulaceum ATCC BAA-614

Class: Amino-acid biosynthesis. Proteins placed by automatic annotation (unreviewed entries).

Sub-pathway: L-histidine from 5-phospho-alpha-D-ribose 1-diphosphate
Step 1 of 9: ATP phosphoribosyltransferase (EC 2.4.2.17). Genes: hisG (HMPREF0591_1184, D5P4U0)
  1-(5-phospho-beta-D-ribosyl)-ATP + diphosphate = 5-phospho-alpha-D-ribose 1-diphosphate + ATP [RHEA:18473]
Step 2 of 9: phosphoribosyl-ATP diphosphatase (EC 3.6.1.31). Genes: hisE (HMPREF0591_1185, D5P4U1)
  1-(5-phospho-beta-D-ribosyl)-ATP + H2O = 1-(5-phospho-beta-D-ribosyl)-5'-AMP + diphosphate + H(+) [RHEA:22828]
Step 3 of 9: phosphoribosyl-AMP cyclohydrolase (EC 3.5.4.19); phosphoribosyl-ATP diphosphatase (EC 3.6.1.31). Genes: hisI (HMPREF0591_0485, D5P2U1)
  1-(5-phospho-beta-D-ribosyl)-5'-AMP + H2O = 1-(5-phospho-beta-D-ribosyl)-5-[(5-phospho-beta-D-ribosylamino)methylideneamino]imidazole-4-carboxamide [RHEA:20049]
  1-(5-phospho-beta-D-ribosyl)-ATP + H2O = 1-(5-phospho-beta-D-ribosyl)-5'-AMP + diphosphate + H(+) [RHEA:22828]
Step 4 of 9: 1-(5-phosphoribosyl)-5-[(5-phosphoribosylamino)methylideneamino]imidazole-4-carboxamide isomerase (EC 5.3.1.16); phosphoribosylanthranilate isomerase (EC 5.3.1.24). Genes: priA (HMPREF0591_0482, D5P2T8)
  1-(5-phospho-beta-D-ribosyl)-5-[(5-phospho-beta-D-ribosylamino)methylideneamino]imidazole-4-carboxamide = 5-[(5-phospho-1-deoxy-D-ribulos-1-ylimino)methylamino]-1-(5-phospho-beta-D-ribosyl)imidazole-4-carboxamide [RHEA:15469]
  N-(5-phospho-beta-D-ribosyl)anthranilate = 1-(2-carboxyphenylamino)-1-deoxy-D-ribulose 5-phosphate [RHEA:21540]
Step 5 of 9: imidazole glycerol-phosphate synthase (EC 4.3.2.10). Genes: hisF (HMPREF0591_0484, D5P2U0)
  5-[(5-phospho-1-deoxy-D-ribulos-1-ylimino)methylamino]-1-(5-phospho-beta-D-ribosyl)imidazole-4-carboxamide + L-glutamine = D-erythro-1-(imidazol-4-yl)glycerol 3-phosphate + 5-amino-1-(5-phospho-beta-D-ribosyl)imidazole-4-carboxamide + L-glutamate + H(+) [RHEA:24793]
Step 5 of 9: imidazole glycerol-phosphate synthase (EC 4.3.2.10); glutaminase (EC 3.5.1.2). Genes: hisH (HMPREF0591_0481, D5P2T7)
  5-[(5-phospho-1-deoxy-D-ribulos-1-ylimino)methylamino]-1-(5-phospho-beta-D-ribosyl)imidazole-4-carboxamide + L-glutamine = D-erythro-1-(imidazol-4-yl)glycerol 3-phosphate + 5-amino-1-(5-phospho-beta-D-ribosyl)imidazole-4-carboxamide + L-glutamate + H(+) [RHEA:24793]
  L-glutamine + H2O = L-glutamate + NH4(+) [RHEA:15889]
Step 6 of 9: imidazoleglycerol-phosphate dehydratase (EC 4.2.1.19). Genes: hisB (HMPREF0591_0480, D5P2T6)
  D-erythro-1-(imidazol-4-yl)glycerol 3-phosphate = 3-(imidazol-4-yl)-2-oxopropyl phosphate + H2O [RHEA:11040]
Step 7 of 9: histidinol-phosphate transaminase (EC 2.6.1.9). Genes: hisC (HMPREF0591_0479, D5P2T5)
  L-histidinol phosphate + 2-oxoglutarate = 3-(imidazol-4-yl)-2-oxopropyl phosphate + L-glutamate [RHEA:23744]
Step 8 of 9: histidinol-phosphatase (EC 3.1.3.15). Genes: hisN (HMPREF0591_4302, D5PDQ8)
  L-histidinol phosphate + H2O = L-histidinol + phosphate [RHEA:14465]
Step 9 of 9: histidinol dehydrogenase (EC 1.1.1.23). Genes: hisD (HMPREF0591_0478, D5P2T4)
  L-histidinol + 2 NAD(+) + H2O = L-histidine + 2 NADH + 3 H(+) [RHEA:20641]
